# Porphyrin metabolism - Candidatus Blochmannia vicinus (nom. nud.)
KEGG pathway bvx00860
Organism: Candidatus Blochmannia vicinus (nom. nud.) (Prokaryotes > Bacteria > Enterobacteria > Blochmanniella)
The steps and any description are KEGG's general ones. This genome's genes are matched to them by orthology.
Class: Metabolism > Metabolism of cofactors and vitamins

Siroheme biosynthesis, glutamyl-tRNA => siroheme (module M00846, partly present):
1. L-Glutamyl-tRNA(Glu) => (S)-4-Amino-5-oxopentanoate. Reaction R04109. No gene is listed for this step.
2. (S)-4-Amino-5-oxopentanoate => 5-Aminolevulinate. Reaction R02272. No gene is listed for this step.
3. 5-Aminolevulinate => Porphobilinogen. Reaction R00036. No gene is listed for this step.
4. Porphobilinogen => Hydroxymethylbilane. 4 Porphobilinogen + H2O <=> Hydroxymethylbilane + 4 Ammonia (R00084, EC 2.5.1.61). Catalysed by hydroxymethylbilane synthase: hemC (M9408_01275).
5. Hydroxymethylbilane => Uroporphyrinogen III. Hydroxymethylbilane <=> Uroporphyrinogen III + H2O (R03165, EC 4.2.1.75). Catalysed by uroporphyrinogen-III synthase: hemD (M9408_01280).
6. Uroporphyrinogen III => Precorrin 2. 2 S-Adenosyl-L-methionine + Uroporphyrinogen III <=> 2 S-Adenosyl-L-homocysteine + Precorrin 2 (R03194, EC 2.1.1.107). Catalysed by uroporphyrin-III C-methyltransferase / precorrin-2 dehydrogenase / sirohydrochlorin ferrochelatase: cysG (M9408_02395).
7. Precorrin 2 => Sirohydrochlorin. Precorrin 2 + NAD+ <=> Sirohydrochlorin + NADH + H+ (R03947, EC 1.3.1.76). Catalysed by uroporphyrin-III C-methyltransferase / precorrin-2 dehydrogenase / sirohydrochlorin ferrochelatase: cysG.
8. Sirohydrochlorin => Siroheme. Siroheme + 2 H+ <=> Fe2+ + Sirohydrochlorin (R02864, EC 4.99.1.4). Catalysed by uroporphyrin-III C-methyltransferase / precorrin-2 dehydrogenase / sirohydrochlorin ferrochelatase: cysG.

Further reactions:
  L-Glutamate => L-Glutamyl-tRNA(Glu). tRNA(Glu) + L-Glutamate + ATP <=> L-Glutamyl-tRNA(Glu) + Diphosphate + AMP (R05578, EC 6.1.1.17). Catalysed by glutamyl-tRNA synthetase: gltX (M9408_00875).
  Fe2+ => Fe3+. Oxygen + 4 Fe2+ + 4 H+ <=> 4 Fe3+ + 2 H2O (R00078, EC 1.16.3.1). Catalysed by bacterioferritin: bfr (M9408_02545).
  Heme => Heme O. Heme + H2O + trans,trans-Farnesyl diphosphate <=> Heme O + Diphosphate (R07411, EC 2.5.1.141). Catalysed by heme o synthase: cyoE (M9408_02805).
